Organism: Advenella mimigardefordensis DPN7. Proteins placed by automatic annotation (unreviewed entries).

Sub-pathway: pyridoxal 5'-phosphate from pyridoxine 5'-phosphate
Step 1 of 1: pyridoxal 5'-phosphate synthase (EC 1.4.3.5). Genes: pdxH (MIM_c26900, W0PD14)
  pyridoxine 5'-phosphate + O2 = pyridoxal 5'-phosphate + H2O2 [RHEA:15149]
  pyridoxamine 5'-phosphate + O2 + H2O = pyridoxal 5'-phosphate + H2O2 + NH4(+) [RHEA:15817]

Pathway: pyridoxal 5'-phosphate salvage (cofactor metabolism) in Advenella mimigardefordensis DPN7.
